DNA damage response > DNA damage sensing and signalling > DNA damage checkpoint activation > checkpoint activation factor (MEI1)
Setaria italica, MapMan bin assignment (PLAZA 5.0)

Identifier: 14.1.3.4
Parent bin: DNA damage response > DNA damage sensing and signalling > DNA damage checkpoint activation

Genes assigned to this bin (1):
- Seita.8G062900
